One subsystem of EMBL GEMs Prevotella oryzae DSM 17970, a genome-scale metabolic model of Prevotella oryzae DSM 17970: 20 reactions and 14 genes.
The model file names no subsystems; reactions are grouped by the subsystem or pathway that their identifiers have in BiGG, VMH, KEGG or MetaCyc, so a group may be only a fragment of its pathway.

reaction | equation | compartment | EC | gene rule | PMID
Acetylornithine deacetylase | N2-Acetyl-L-ornithine + H2O -> Acetate + Ornithine | cytosol | 3.5.1.16 | WP_036878963.1 | -
Ornithine carbamoyltransferase | Carbamoyl phosphate + Ornithine <-> L-Citrulline + H+ + Phosphate | cytosol | 2.1.3.3 | WP_036878837.1 | -
Argininosuccinate synthase | L-Aspartate + ATP + L-Citrulline -> AMP + N(omega)-(L-Arginino)succinate + H+ + Diphosphate | cytosol | 6.3.4.5 | WP_036878817.1 | -
Argininosuccinate lyase | N(omega)-(L-Arginino)succinate <-> L-Arginine + Fumarate | cytosol | 4.3.2.1 | WP_036879720.1 | -
Arginine decarboxylase | L-Arginine + H+ -> Agmatine + CO2 | cytosol | 4.1.1.19 | WP_036879042.1 | -
Ornithine transaminase | 2-Oxoglutarate + Ornithine -> L-Glutamate + L-Glutamate 5-semialdehyde | cytosol | 2.6.1.13 | WP_036878823.1 | -
L-glutamate 5-semialdehyde dehydratase (spontaneous) | L-Glutamate 5-semialdehyde -> 1-Pyrroline-5-carboxylate + H+ + H2O | cytosol | - | none (spontaneous) | -
Pyrroline-5-carboxylate reductase | 1-Pyrroline-5-carboxylate + 2 H+ + NADPH -> NADP+ + L-Proline | cytosol | 1.5.1.2 | WP_036878825.1 | -
Pyrroline-5-carboxylate reductase(nadh) | 1-Pyrroline-5-carboxylate + 2 H+ + NADH -> NAD+ + L-Proline | cytosol | 1.5.99.8 | WP_036878825.1 | -
N-acetylglutamate synthase | Acetyl-CoA + L-Glutamate -> N-Acetyl-L-glutamate + CoA + H+ | cytosol | 2.3.1.1 | - | -
Acetylglutamate kinase | N-Acetyl-L-glutamate + ATP -> N-Acetyl-L-glutamyl 5-phosphate + ADP | cytosol | 2.7.2.8 | WP_036879045.1 | -
N-acetyl-g-glutamyl-phosphate reductase | N-Acetyl-L-glutamate 5-semialdehyde + NADP+ + Phosphate <-> N-Acetyl-L-glutamyl 5-phosphate + H+ + NADPH | cytosol | 1.2.1.38 | WP_036878820.1 | -
Acetylornithine transaminase | N2-Acetyl-L-ornithine + 2-Oxoglutarate <-> N-Acetyl-L-glutamate 5-semialdehyde + L-Glutamate | cytosol | 2.6.1.11 | WP_036878823.1 | -
N-acetylornithine deacetylase | N-Acetyl-L-glutamate 5-semialdehyde + H2O -> Acetate + L-Glutamate 5-semialdehyde | cytosol | - | WP_036878963.1 | -
Glutamate 5-kinase | ATP + L-Glutamate -> ADP + L-Glutamate 5-phosphate | cytosol | 2.7.2.11 | WP_036878832.1 | -
Glutamate-5-semialdehyde dehydrogenase | L-Glutamate 5-phosphate + H+ + NADPH -> L-Glutamate 5-semialdehyde + NADP+ + Phosphate | cytosol | 1.2.1.41 | WP_036878834.1 | -
Aminopeptidase (pro-gly) | H2O + L-Prolinylglycine -> Glycine + L-Proline | cytosol | - | WP_036876017.1 | -
Arginine decarboxylase | L-Arginine + H+ -> Agmatine + CO2 | periplasm | 4.1.1.19 | WP_036879042.1 | -
Carbamoyl-phosphate synthase (glutamine-hydrolysing) | 2 ATP + L-Glutamine + H2O + Bicarbonate -> 2 ADP + Carbamoyl phosphate + L-Glutamate + 2 H+ + Phosphate | cytosol | 6.3.5.5 | WP_036877098.1 or (WP_036877096.1 and WP_036877098.1) | -
Succinate-semialdehyde dehydrogenase (NADP) | H2O + NADP+ + Succinic semialdehyde -> 2 H+ + NADPH + Succinate | cytosol | 1.2.1.79 | - | -

Subsystem: Arginine and proline metabolism